DNA strand Elongation

Organism: Vigna radiata
Source: Plant Reactome R-VRA-9675823; GO: DNA strand elongation involved in DNA replication (GO:0006271)

Inferred computationally, by protein orthology, from the curated rice pathway; names of forms and residue numbers follow that pathway's proteins.

Part of: Synthesis of DNA
Contains the pathways:
- Lagging strand synthesis
- Leading strand synthesis

Members (sub-pathways included) (10): LOC106752850, LOC106755147, LOC106756431, LOC106756798, LOC106761082, LOC106761133, LOC106765093, LOC106767223, LOC106775089, LOC106779647